Wybutosine-tRNA(Phe) biosynthesis in Sphaceloma murrayae

Class: tRNA modification. Proteins placed by automatic annotation (unreviewed entries).

Member: tRNA 4-demethylwyosine synthase (AdoMet-dependent) (EC 4.1.3.44). Genes: CAC42_1720 (A0A2K1QHR4)
  N(1)-methylguanosine(37) in tRNA(Phe) + pyruvate + S-adenosyl-L-methionine = 4-demethylwyosine(37) in tRNA(Phe) + 5'-deoxyadenosine + L-methionine + CO2 + H2O [RHEA:36347]
Member: tRNA(Phe) {7-[3-amino-3-(methoxycarbonyl)propyl]wyosine(37)-N}-methoxycarbonyltransferase (EC 2.3.1.231); tRNA(Phe) [7-(3-amino-3-carboxypropyl)wyosine(37)-O]-methyltransferase (EC 2.1.1.290). Genes: CAC42_6134 (A0A2K1QTB4)
  7-[(3S)-(3-amino-3-methoxycarbonyl)propyl]wyosine(37) in tRNA(Phe) + S-adenosyl-L-methionine + CO2 = wybutosine(37) in tRNA(Phe) + S-adenosyl-L-homocysteine + 2 H(+) [RHEA:37119]
  7-[(3S)-3-amino-3-carboxypropyl]wyosine(37) in tRNA(Phe) + S-adenosyl-L-methionine = 7-[(3S)-(3-amino-3-methoxycarbonyl)propyl]wyosine(37) in tRNA(Phe) + S-adenosyl-L-homocysteine [RHEA:36903]
